Organism: Avicennia marina
Source: MapMan bin assignment (PLAZA 5.0)

Genes assigned to this bin (1):
- MSTRG.2567

MapMan bin: RNA biosynthesis > RNA polymerase II-dependent transcription > transcription initiation > TFIIh basal transcription factor complex > core module > component TFB2
Identifier: 15.3.3.5.1.5
Parent bin: RNA biosynthesis > RNA polymerase II-dependent transcription > transcription initiation > TFIIh basal transcription factor complex > core module
